Charcot-Marie-Tooth disease type 2
Mus musculus, Rat Genome Database disease ontology annotations

A Charcot-Marie-Tooth disease characterized by abnormalities in the axon of the peripheral nerve cell.

Identifier: DOID:0050539
Synonyms: Charcot-Marie-Tooth disease, type II; Charcot-Marie-Tooth, type 2; hereditary motor and sensory neuropathy Guadalajara neuronal type; hereditary motor and sensory neuropathy Okinawa type; hereditary motor and sensory neuropathy type 2; hereditary motor and sensory neuropathy type II
Parent terms: is a Charcot-Marie-Tooth disease
Child terms with annotated genes: Charcot-Marie-Tooth disease axonal type 2JJ (1); Charcot-Marie-Tooth disease type 2KK (1); Charcot-Marie-tooth disease axonal type 2FF (1); Charcot-Marie-tooth disease axonal type 2HH (1); Charcot-Marie-tooth disease axonal type 2II (1); Charcot-Marie-tooth disease axonal type 2LL (1); Charcot-Marie-tooth disease axonal type 2MM (1); Charcot-Marie-Tooth disease type 2B1 (1); Charcot-Marie-Tooth disease type 2J (1); Charcot-Marie-Tooth disease type 2I (1); Charcot-Marie-Tooth disease type 2B (3); Charcot-Marie-Tooth disease axonal type 2T (3); Charcot-Marie-Tooth disease type 2R (1); Charcot-Marie-Tooth disease, axonal type 2W (1); Charcot-Marie-Tooth disease axonal type 2F (1); Charcot-Marie-Tooth disease type 2D (1); Charcot-Marie-Tooth disease type 2E (1); Charcot-Marie-Tooth disease axonal type 2K (5); Charcot-Marie-Tooth disease type 2Y (1); Charcot-Marie-Tooth disease axonal type 2P (1); Charcot-Marie-Tooth disease axonal type 2Q (1); Charcot-Marie-Tooth disease axonal type 2S (1); Charcot-Marie-Tooth disease axonal type 2U (1); Charcot-Marie-Tooth disease axonal type 2L (1); Charcot-Marie-Tooth disease axonal type 2O (3); Charcot-Marie-Tooth disease axonal type 2X (1); Charcot-Marie-Tooth disease axonal type 2N (1); Charcot-Marie-Tooth disease axonal type 2V (1); Charcot-Marie-Tooth disease type 2B2 (2); Charcot-Marie-Tooth disease axonal type 2CC (1); Charcot-Marie-Tooth disease axonal type 2Z (1); Charcot-Marie-Tooth disease axonal type 2C (3); autosomal dominant distal hereditary motor neuronopathy 2 (4); Charcot-Marie-Tooth disease type 2DD (1); Charcot-Marie-Tooth disease type 2EE (3); Charcot-Marie-Tooth Disease, Type 2A (4)
Evidence codes: ISO sequence orthology

Genes annotated directly (21):
- Aars1 (alanyl-tRNA synthetase 1): ISO from ClinVar PMID:16199547
- Atp7a (ATPase, copper transporting, alpha polypeptide): ISO from ClinVar PMID:20170900
- Bscl2 (BSCL2 lipid droplet biogenesis associated, seipin): ISO from ClinVar PMID:11479539
- Col12a1 (collagen, type XII, alpha 1): ISO from ClinVar PMID:28492532
- Gars1 (glycyl-tRNA synthetase 1): ISO from ClinVar PMID:10732809
- Kif1b (kinesin family member 1B): ISO from ClinVar PMID:16199547; ISO from ClinVar PMID:17576681
- Kif5a (kinesin family member 5A): ISO from ClinVar PMID:20386726
- Lama2 (laminin, alpha 2): ISO from ClinVar PMID:25741868
- Lmna (lamin A): ISO from ClinVar PMID:10080180; ISO from ClinVar PMID:22186027; ISO from ClinVar PMID:22331516; 10 more
- Med25 (mediator complex subunit 25): ISO from ClinVar PMID:16199547
- Mfn2 (mitofusin 2): ISO from ClinVar PMID:10508514; ISO from ClinVar PMID:10732809; ISO from ClinVar PMID:15064763
- Mme (membrane metallo endopeptidase): ISO from ClinVar PMID:25741868
- Msto1 (misato 1, mitochondrial distribution and morphology regulator): ISO from ClinVar PMID:18585512
- Ntrk1 (neurotrophic tyrosine kinase, receptor, type 1): ISO from ClinVar PMID:18585512
- Pbxip1 (pre B cell leukemia transcription factor interacting protein 1): ISO from ClinVar PMID:28492532
- Plod1 (procollagen-lysine, 2-oxoglutarate 5-dioxygenase 1): ISO from ClinVar PMID:28492532
- Rab25 (RAB25, member RAS oncogene family): ISO from ClinVar PMID:18585512
- Setx (senataxin): ISO from ClinVar PMID:25741868
- Slc5a7 (solute carrier family 5 (choline transporter), member 7): ISO from ClinVar PMID:25741868
- Tfg (Trk-fused gene): ISO from ClinVar PMID:17576681
- Tmem79 (transmembrane protein 79): ISO from ClinVar PMID:18585512

Further genes annotated to more specific terms (42):
- Acox1 (acyl-Coenzyme A oxidase 1, palmitoyl)
- Arhgap19 (Rho GTPase activating protein 19)
- Aspg (asparaginase)
- Atp1a1 (ATPase, Na+/K+ transporting, alpha 1 polypeptide)
- Bag3 (BCL2-associated athanogene 3)
- Bicd2 (BICD cargo adaptor 2)
- Cadm3 (cell adhesion molecule 3)
- Col5a1 (collagen, type V, alpha 1)
- Cox18 (cytochrome c oxidase assembly protein 18)
- Dars2 (aspartyl-tRNA synthetase 2 (mitochondrial))
- Dgat2 (diacylglycerol O-acyltransferase 2)
- Dhtkd1 (dehydrogenase E1 and transketolase domain containing 1)
- Dnajb2 (DnaJ heat shock protein family (Hsp40) member B2)
- Dync1h1 (dynein cytoplasmic 1 heavy chain 1)
- Fbn1 (fibrillin 1)
- Fbxo38 (F-box protein 38)
- Gdap1 (ganglioside-induced differentiation-associated-protein 1)
- Hars1 (histidyl-tRNA synthetase 1)
- Hsp90aa1 (heat shock protein 90, alpha (cytosolic), class A member 1)
- Hspb1 (heat shock protein family B (small) member 1)
- Hspb8 (heat shock protein family B (small) member 8)
- Ighmbp2 (immunoglobulin mu DNA binding protein 2)
- Jag1 (jagged 1)
- Jph1 (junctophilin 1)
- Lrsam1 (leucine rich repeat and sterile alpha motif containing 1)
- Mars1 (methionine-tRNA synthetase 1)
- Morc2a (microrchidia 2A)
- Mpv17 (MpV17 mitochondrial inner membrane protein)
- Mpz (myelin protein zero)
- Naglu (alpha-N-acetylglucosaminidase (Sanfilippo disease IIIB))
- Nefh (neurofilament, heavy polypeptide)
- Nefl (neurofilament, light polypeptide)
- Pnkp (polynucleotide kinase 3'- phosphatase)
- Rab7 (RAB7, member RAS oncogene family)
- Scn10a (sodium channel, voltage-gated, type X, alpha)
- Sec61a1 (SEC61 translocon subunit alpha 1)
- Septin9 (septin 9)
- Slc12a6 (solute carrier family 12, member 6)
- Spg11 (SPG11, spatacsin vesicle trafficking associated)
- Trim2 (tripartite motif-containing 2)
- Trpv4 (transient receptor potential cation channel, subfamily V, member 4)
- Vcp (valosin containing protein)
